Urea degradation in Actinoplanes utahensis

Class: Nitrogen metabolism. Proteins placed by automatic annotation (unreviewed entries).

Sub-pathway: CO(2) and NH(3) from urea (urease route)
Step 1 of 1: urease (EC 3.5.1.5). Genes: ureB (MB27_25960, A0A0A6UIM7), ureC (MB27_25965, A0A0A6UKT9), ureA (MB27_25955, A0A0A6X488)
  urea + 2 H2O + H(+) = hydrogencarbonate + 2 NH4(+) [RHEA:20557]
